One subsystem of pAo_NRRL_3483 (panAsp-GEM), a genome-scale metabolic model of Aspergillus oryzae: 29 reactions and 40 genes.

reaction | equation | compartment | EC | gene rule | PMID
NADP-dependent isocitrate dehydrogenase | isocitrate + NADP(+) => 2-oxoglutarate + CO2 + NADPH | cytoplasm | 1.1.1.42 | cluster_458 | -
NADP-dependent isocitrate dehydrogenase | NADP(+) + isocitrate => 2-oxoglutarate + CO2 + NADPH | peroxisome | 1.1.1.42 | cluster_458 | -
Fumarate reductase (flavoprotein subunit) | fumarate [cytoplasm] + FADH2 [mitochondrion] => succinate [cytoplasm] + FAD [mitochondrion] | several | 1.3.99.1 | cluster_7529 | -
NAD-dependent malate dehydrogenase | (S)-malate + NAD(+) <=> NADH + oxaloacetate | cytoplasm | 1.1.1.37 | cluster_5222 | -
Citrate lyase | citrate <=> acetate + oxaloacetate | cytoplasm | 4.1.3.6 | cluster_12801 | -
Carboxyphosphonoenolpyruvate phosphonomutase | H2O + oxaloacetate => acetate + oxalate | cytoplasm | 3.7.1.1 | cluster_11536 or cluster_14180 | -
Oxalate decarboxylase | oxalate => CO2 + formate | cytoplasm | 4.1.1.2 | cluster_10497 or cluster_8941 | -
ATP citrate synthase | ATP + citrate + CoA => acetyl-CoA + ADP + oxaloacetate + phosphate | cytoplasm | 2.3.3.8 | cluster_8633 and cluster_4400 | -
Isocitrate lyase | isocitrate => glyoxylate + succinate | peroxisome | 4.1.3.1 | cluster_7327 | -
Malate synthase | acetyl-CoA + glyoxylate + H2O => CoA + (S)-malate | peroxisome | 2.3.3.9 | cluster_7234 | -
Glycolaldehyde dehydrogenase | glycoaldehyde + H2O + NAD(+) <=> glycolate + NADH | peroxisome | 1.2.1.21 | - | -
Glyoxylate reductase | NADP(+) + glycolate => glyoxylate + NADPH | peroxisome | 1.1.1.79 | cluster_12516 or cluster_5626 | -
Glycolate oxidase | glycolate + oxygen => hydrogen peroxide + glyoxylate | peroxisome | 1.1.3.15 | cluster_11048 or cluster_11090 or cluster_1593 or cluster_3265 | -
Hydroxypyruvate reductase | D-glycerate + NAD(+) <=> 3-hydroxypyruvate + NADH | peroxisome | 1.1.1.29 | cluster_5626 | -
Tartrate dehydrogenase | NAD(+) + tartrate + hydrogen <=> NADH + 2-hydroxy-3-oxosuccinic acid | cytoplasm | 1.1.1.93 | cluster_1649 or cluster_7107 | -
Oxaloglycolate reductase (decarboxylating) | NAD(+) + 2-hydroxy-3-oxosuccinic acid + 4 hydrogen => CO2 + D-glycerate + NADH | cytoplasm | 1.1.1.92 | - | -
Citrate synthase | acetyl-CoA + H2O + oxaloacetate <=> citrate + CoA | mitochondrion | 2.3.3.1 | cluster_5097 or cluster_708 or cluster_8046 | -
Aconitate hydratase | citrate <=> cis-aconitate + H2O | mitochondrion | 4.2.1.3 | - | -
Aconitate hydratase | cis-aconitate + H2O <=> isocitrate | mitochondrion | 4.2.1.3 | - | -
NAD-dependent isocitrate dehydrogenase | isocitrate + NAD(+) => 2-oxoglutarate + CO2 + NADH | mitochondrion | 1.1.1.41 | cluster_9362 and cluster_11077 | -
Dihydrolipoamide S-succinyltransferase complex | 2-oxoglutarate + CoA + NAD(+) => CO2 + NADH + succinyl-CoA | mitochondrion | 1.2.4.2, 2.3.1.61, 1.8.1.4 | cluster_2012 and cluster_1135 and cluster_1135 and cluster_1135 and cluster_1135 and cluster_7913 and cluster_7274 | -
Succinyl-CoA alpha-ketoacid-CoA transferase | acetoacetate + succinyl-CoA => acetoacetyl-CoA + succinate | mitochondrion | 2.8.3.5 | cluster_1491 or cluster_372 | -
Succinate-CoA ligase (GDP-forming) | GDP + phosphate + succinyl-CoA <=> CoA + GTP + succinate | mitochondrion | 6.2.1.4 | cluster_12525 | -
Succinate-CoA ligase (ADP-forming) | ADP + phosphate + succinyl-CoA <=> ATP + CoA + succinate | mitochondrion | 6.2.1.5 | cluster_10521 and cluster_2958 and cluster_8485 | -
Succinate dehydrogenase (flavoprotein subunit) | ubiquinone + succinate <=> fumarate + ubiquinol | mitochondrion | 1.3.5.1 | cluster_13582 and cluster_2109 and cluster_14750 | -
Fumarate reductase (flavoprotein subunit) | FADH2 + fumarate => FAD + succinate | mitochondrion | 1.3.99.1 | cluster_5442 | -
Fumarate hydratase | fumarate + H2O <=> (S)-malate | mitochondrion | 4.2.1.2 | cluster_6396 | -
NAD-dependent malate dehydrogenase | (S)-malate + NAD(+) <=> NADH + oxaloacetate | mitochondrion | 1.1.1.37 | cluster_5222 | -
NADP-dependent isocitrate dehydrogenase | isocitrate + NADP(+) => 2-oxoglutarate + CO2 + NADPH | mitochondrion | 1.1.1.42 | cluster_458 | -

Subsystem: Tricarboxylic acid cycle and glyoxylate/dicarboxylate metabolism